L-alanine degradation via transaminase pathway in Loxia leucoptera

Class: Amino-acid degradation. Proteins placed by automatic annotation (unreviewed entries).

Sub-pathway: pyruvate from L-alanine
Step 1 of 1: alanine transaminase (EC 2.6.1.2). Genes: Gpt2 (LOXLEU_R02380, A0A7K9GG06)
  L-alanine + 2-oxoglutarate = pyruvate + L-glutamate [RHEA:19453]
